Lysine degradation II

Organism: Cajanus cajan
Source: Plant Reactome R-CCA-1119365

Inferred computationally, by protein orthology, from the curated rice pathway; names of forms and residue numbers follow that pathway's proteins.

Parent pathway: Amino acid catabolism

Steps (the source gives no order):

Reaction 1: NADPH + L-Lys + alpha-ketoglutarate-----> SACN + H2O + NADP+
Equation: 2OG [mitochondrial matrix] + L-Lys [mitochondrial matrix] + NADPH [mitochondrial matrix] => H2O + NADP+ [mitochondrial matrix] + SACN [mitochondrial matrix]
Catalysed by: C.cajan_03966 [mitochondrion], saccharopine dehydrogenase (NADP+, L-lysine-forming) activity (EC 1.5.1.8)
Where:
  2OG = 2-oxoglutarate(2-)
  L-Lys = L-lysinium(1+)
  SACN = L-saccharopinate(1-)

Reaction 2: Saccharopine ---> 2-aminoadipate-6-semialdehyde
Equation: H2O + SACN [plastid] + NAD+ [plastid stroma] => 2-aminoadipate-6-semialdehyde [plastid] + L-Glu [plastid stroma] + NADH [plastid stroma]
Catalysed by: C.cajan_21043 [plastid], saccharopine dehydrogenase (NAD+, L-glutamate-forming) activity (EC 1.5.1.9)
Where:
  2-aminoadipate-6-semialdehyde = allysine
  L-Glu = L-glutamate(1-)

Reaction 3: 2-aminoadipate-6-semialdehyde + NAD + H2O ---> alpha-aminoadipate + NADH
Equation: H2O + 2-aminoadipate-6-semialdehyde [mitochondrial matrix] + NAD+ [mitochondrial matrix] => alpha-aminoadipate [mitochondrial matrix] + NADH [mitochondrial matrix]
Catalysed by: C.cajan_33674 [mitochondrial matrix], L-aminoadipate-semialdehyde dehydrogenase [NAD(P)+] activity (EC 1.2.1.31)
Where:
  alpha-aminoadipate = 2-aminoadipic acid

Reaction 4: 2-ketoadipate + lipoamide ---> S-glutaryldihydroliopamide + CO2
Equation: 2-OA + LIPAM => S-glutaryldihydrolipoamide + CO2
Compartment: mitochondrial matrix
Catalysed by: Homologues of 2-oxoglutarate dehydrogenase E1 component, oxoglutarate dehydrogenase (succinyl-transferring) activity (EC 1.2.4.2)
Where:
  2-OA = 2-oxoadipate(2-)
  LIPAM = lipoamide
  S-glutaryldihydrolipoamide = S(8)-glutaryldihydrolipoamide
  Homologues of 2-oxoglutarate dehydrogenase E1 component = any of C.cajan_25857, C.cajan_07942

Participating genes (5): C.cajan_03966, C.cajan_07942, C.cajan_21043, C.cajan_25857, C.cajan_33674